Ethanolamine degradation in Deinococcus detaillensis

Class: Amine and polyamine degradation. Proteins placed by automatic annotation (unreviewed entries).

Member: ethanolamine ammonia-lyase (EC 4.3.1.7). Genes: eutB (FNU79_06725, A0A553V1L2), eutC (FNU79_06730, A0A553V1V1)
  ethanolamine = acetaldehyde + NH4(+) [RHEA:15313]
